Fatty acids biosynthesis in Solibaculum mannosilyticum 12CBH8

Genome GCF_015140235.1 (Clostridia); 9 of 15 orthologous groups present.

- AccA, Acetyl-CoA carboxylase alpha subunit (COG0825; EC 6.4.1.2): C12CBH8_RS02075 (WP_215533772.1, 260 aa)
  hydrogencarbonate + acetyl-CoA + ATP = malonyl-CoA + ADP + phosphate + H(+)
- AccB, Biotin carboxyl carrier protein (COG0511): C12CBH8_RS02055 (WP_090265702.1, 159 aa)
- AccD, Acetyl-CoA carboxylase beta subunit (COG0777; EC 6.4.1.2): C12CBH8_RS02070 (WP_215533428.1, 304 aa)
  hydrogencarbonate + acetyl-CoA + ATP = malonyl-CoA + ADP + phosphate + H(+)
- FabD, Malonyl CoA-acyl carrier protein transacylase (COG0331; EC 2.3.1.39): C12CBH8_RS02040 (WP_215533426.1, 302 aa)
  holo-[ACP] + malonyl-CoA = malonyl-[ACP] + CoA
- FabH, 3-oxoacyl-[acyl-carrier-protein] synthase III (COG0332; EC 2.3.1.41;EC 2.3.1.180): C12CBH8_RS02025 (WP_099323138.1, 323 aa)
  a fatty acyl-[ACP] + malonyl-[ACP] + H(+) = a 3-oxoacyl-[ACP] + holo-[ACP] + CO2; malonyl-[ACP] + acetyl-CoA + H(+) = 3-oxobutanoyl-[ACP] + CO2 + CoA
- FabG, 3-oxoacyl-[acyl-carrier-protein] reductase (COG1028; EC 1.1.1.100): C12CBH8_RS02045 (WP_215533427.1, 249 aa), C12CBH8_RS05230 (WP_215533702.1, 246 aa)
  a (3R)-hydroxyacyl-[ACP] + NADP(+) = a 3-oxoacyl-[ACP] + NADPH + H(+)
- FabA, 3-hydroxymyristoyl/3-hydroxydecanoyl-[acyl carrier protein] dehydratase (COG0764; EC 4.2.1.59): C12CBH8_RS02060 (WP_090265703.1, 141 aa)
  a (3R)-hydroxyacyl-[ACP] = a (2E)-enoyl-[ACP] + H2O
- FabB, 3-oxoacyl-[acyl-carrier-protein] synthase (COG0304; EC 2.3.1.41): C12CBH8_RS02050 (WP_090265700.1, 411 aa)
  a fatty acyl-[ACP] + malonyl-[ACP] + H(+) = a 3-oxoacyl-[ACP] + holo-[ACP] + CO2
- AcpP, Acyl carrier protein (COG0236): C12CBH8_RS02030 (WP_090265695.1, 73 aa), C12CBH8_RS04630 (WP_159461133.1, 75 aa), C12CBH8_RS09230 (WP_090265418.1, 75 aa)
Not found in this genome: AccC (COG0439), FabI (COG0623), PaaJ (COG0183), FadB (COG1250), CaiD (COG1024), CaiA (COG1960)
